Carbon fixation pathways in prokaryotes - Flavobacterium agricola
KEGG pathway fag00720
Organism: Flavobacterium agricola (Prokaryotes > Bacteria > Bacteroidota > Flavobacterium)
Derived from the reference map by orthology, which does not show that the pathway is active here.
Only part of this genome's gene assignments is listed here.
Class: Metabolism > Energy metabolism

## Reactions
* Acetyl-CoA => Malonyl-CoA. ATP + Acetyl-CoA + HCO3- <=> ADP + Orthophosphate + Malonyl-CoA (R00742, EC 6.4.1.2). Catalysed by acetyl-CoA carboxylase, biotin carboxylase subunit: K5I29_07745, accC (K5I29_12170); acetyl-CoA carboxylase carboxyl transferase subunit alpha: K5I29_07775; acetyl-CoA carboxylase carboxyl transferase subunit beta: accD (K5I29_13045); acetyl-CoA carboxylase biotin carboxyl carrier protein: accB (K5I29_12165).
* (S)-Methylmalonyl-CoA => (R)-Methylmalonyl-CoA. (R)-Methylmalonyl-CoA <=> (S)-Methylmalonyl-CoA (R02765, EC 5.1.99.1). Catalysed by methylmalonyl-CoA/ethylmalonyl-CoA epimerase: mce (K5I29_09985).
* (R)-Methylmalonyl-CoA <=> Succinyl-CoA (R00833, EC 5.4.99.2). Catalysed by methylmalonyl-CoA mutase: K5I29_06950, scpA (K5I29_06955).
* Succinate <=> Fumarate. Quinone + Succinate <=> Hydroquinone + Fumarate (R02164, EC 1.3.5.1). Catalysed by succinate dehydrogenase flavoprotein subunit: K5I29_10115, K5I29_11475; succinate dehydrogenase iron-sulfur subunit: K5I29_10110, K5I29_11470; succinate dehydrogenase cytochrome b subunit: K5I29_10120, K5I29_11480.
* Fumarate <=> (S)-Malate. (S)-Malate <=> Fumarate + H2O (R01082, EC 4.2.1.2). Catalysed by fumarate hydratase, class I: K5I29_10580.
* Acetoacetyl-CoA => Acetyl-CoA. 2 Acetyl-CoA <=> CoA + Acetoacetyl-CoA (R00238, EC 2.3.1.9). Catalysed by acetyl-CoA C-acetyltransferase: K5I29_03865.
* Oxaloacetate => (S)-Malate. (S)-Malate + NAD+ <=> Oxaloacetate + NADH + H+ (R00342, EC 1.1.1.37). Catalysed by malate dehydrogenase: K5I29_09940.
* Succinate => Succinyl-CoA. ATP + Succinate + CoA <=> ADP + Orthophosphate + Succinyl-CoA (R00405, EC 6.2.1.5). Catalysed by succinyl-CoA synthetase alpha subunit: sucD (K5I29_03675); succinyl-CoA synthetase beta subunit: sucC (K5I29_05680).
* Isocitrate => cis-Aconitate. Isocitrate <=> cis-Aconitate + H2O (R01900, EC 4.2.1.3). Catalysed by aconitate hydratase 2 / 2-methylisocitrate dehydratase: K5I29_00235.
* cis-Aconitate => Citrate. Citrate <=> cis-Aconitate + H2O (R01325, EC 4.2.1.3). Catalysed by aconitate hydratase 2 / 2-methylisocitrate dehydratase: K5I29_00235.
* Formate + Tetrahydrofolate => 10-Formyltetrahydrofolate. Tetrahydrofolate + Formate + ATP <=> ADP + Orthophosphate + 10-Formyltetrahydrofolate (R00943, EC 6.3.4.3). Catalysed by formate--tetrahydrofolate ligase: K5I29_08100.
* 10-Formyltetrahydrofolate => 5,10-Methenyltetrahydrofolate. 5,10-Methenyltetrahydrofolate + H2O <=> 10-Formyltetrahydrofolate + H+ (R01655, EC 3.5.4.9). Catalysed by methylenetetrahydrofolate dehydrogenase (NADP+) / methenyltetrahydrofolate cyclohydrolase: K5I29_13280.
* 5,10-Methenyltetrahydrofolate => 5,10-Methylenetetrahydrofolate. 5,10-Methylenetetrahydrofolate + NADP+ <=> 5,10-Methenyltetrahydrofolate + NADPH (R01220, EC 1.5.1.5). Catalysed by methylenetetrahydrofolate dehydrogenase (NADP+) / methenyltetrahydrofolate cyclohydrolase: K5I29_13280.
* 5,10-Methylenetetrahydrofolate => 5-Methyltetrahydrofolate. 5-Methyltetrahydrofolate + NAD+ <=> 5,10-Methylenetetrahydrofolate + NADH + H+ (R07168, EC 1.5.1.54). Catalysed by methylenetetrahydrofolate reductase (NADH): metF (K5I29_13180).
* Acetate => Acetyl-CoA. ATP + Acetate + CoA <=> AMP + Diphosphate + Acetyl-CoA (R00235, EC 6.2.1.1). Catalysed by acetyl-CoA synthetase: acs (K5I29_03955).
